Metabolic network seed_Seed242231_4 of Neisseria gonorrhoeae (strain ATCC 700825 / FA 1090): one group of reactions.

- Acetyl-CoA:carbon-dioxide ligase (ADP-forming) (rxn06673): acetyl-CoA + Carboxybiotin-carboxyl-carrier protein <=> malonyl-CoA + Holo-[carboxylase] [cytoplasm]. Genes: peg.116 and peg.369

Group: Ligases: forming carbon-carbon bonds (EC 6.4)
